LPS core biosynthesis in Desulfuromonas soudanensis

Class: Bacterial outer membrane biogenesis. Proteins placed by automatic annotation (unreviewed entries).

Member: lipid IVA 3-deoxy-D-manno-octulosonic acid transferase (EC 2.4.99.12). Genes: kdtA (DSOUD_1671, A0A0M3QFL7)
  lipid IVA (E. coli) + CMP-3-deoxy-beta-D-manno-octulosonate = alpha-Kdo-(2->6)-lipid IVA (E. coli) + CMP + H(+) [RHEA:28066]
